Amino sugar and nucleotide sugar metabolism - Blautia luti
KEGG pathway blui00520
Organism: Blautia luti (Prokaryotes > Bacteria > Clostridia > Blautia)
The steps and any description are KEGG's general ones. This genome's genes are matched to them by orthology.
Class: Metabolism > Carbohydrate metabolism

UDP-MurNAc biosynthesis, Fru-6P => UDP-MurNAc (module M00995, complete in this genome)
Step 1: D-Fructose 6-phosphate => D-Glucosamine 6-phosphate. L-Glutamine + D-Fructose 6-phosphate <=> L-Glutamate + D-Glucosamine 6-phosphate (R00768, EC 2.6.1.16). Catalysed by glutamine---fructose-6-phosphate transaminase (isomerizing): glmS (Blut17040_14970).
Step 2: D-Glucosamine 6-phosphate <=> alpha-D-Glucosamine 1-phosphate. alpha-D-Glucosamine 1-phosphate <=> D-Glucosamine 6-phosphate (R02060, EC 5.4.2.10). Catalysed by phosphoglucosamine mutase: glmM (Blut17040_28100).
Step 3: alpha-D-Glucosamine 1-phosphate => N-Acetyl-alpha-D-glucosamine 1-phosphate. Acetyl-CoA + alpha-D-Glucosamine 1-phosphate <=> CoA + N-Acetyl-alpha-D-glucosamine 1-phosphate (R05332, EC 2.3.1.157). Catalysed by bifunctional UDP-N-acetylglucosamine pyrophosphorylase / glucosamine-1-phosphate N-acetyltransferase: Blut17040_10080, Blut17040_10140.
Step 4: N-Acetyl-alpha-D-glucosamine 1-phosphate => UDP-N-acetyl-alpha-D-glucosamine. UTP + N-Acetyl-alpha-D-glucosamine 1-phosphate <=> Diphosphate + UDP-N-acetyl-alpha-D-glucosamine (R00416, EC 2.7.7.23). Catalysed by bifunctional UDP-N-acetylglucosamine pyrophosphorylase / glucosamine-1-phosphate N-acetyltransferase: Blut17040_10080, Blut17040_10140.
Step 5: UDP-N-acetyl-alpha-D-glucosamine => UDP-N-acetyl-3-(1-carboxyvinyl)-D-glucosamine. Phosphoenolpyruvate + UDP-N-acetyl-alpha-D-glucosamine <=> UDP-N-acetyl-3-(1-carboxyvinyl)-D-glucosamine + Orthophosphate (R00660, EC 2.5.1.7). Catalysed by UDP-N-acetylglucosamine 1-carboxyvinyltransferase: murA (Blut17040_27630), Blut17040_00130.
Step 6: UDP-N-acetyl-3-(1-carboxyvinyl)-D-glucosamine => UDP-N-acetylmuramate. UDP-N-acetylmuramate + NAD+ <=> UDP-N-acetyl-3-(1-carboxyvinyl)-D-glucosamine + NADH + H+ (R03191, EC 1.3.1.98). Catalysed by UDP-N-acetylmuramate dehydrogenase: murB (Blut17040_25630). Alternatively: UDP-N-acetylmuramate + NADP+ <=> UDP-N-acetyl-3-(1-carboxyvinyl)-D-glucosamine + NADPH + H+ (R03192, EC 1.3.1.98). Catalysed by UDP-N-acetylmuramate dehydrogenase: murB.

UDP-Gal biosynthesis, Gal => UDP-Gal (module M00554, complete in this genome)
Step 1: alpha-D-Galactose => alpha-D-Galactose 1-phosphate. ATP + alpha-D-Galactose <=> ADP + alpha-D-Galactose 1-phosphate (R01092, EC 2.7.1.6). Catalysed by galactokinase: Blut17040_30720.
Step 2: alpha-D-Galactose 1-phosphate <=> UDP-alpha-D-galactose. UDP-glucose + alpha-D-Galactose 1-phosphate <=> D-Glucose 1-phosphate + UDP-alpha-D-galactose (R00955, EC 2.7.7.12). Catalysed by UDPglucose--hexose-1-phosphate uridylyltransferase: galT (Blut17040_02820).

UDP-Galf biosynthesis, UDP-Glc => UDP-Galf (module M01004, complete in this genome)
Step 1: UDP-glucose <=> UDP-alpha-D-galactose (R00291, EC 5.1.3.2). Catalysed by UDP-glucose 4-epimerase: galE (Blut17040_05730).
Step 2: UDP-alpha-D-galactose <=> UDP-alpha-D-galactofuranose (R00505, EC 5.4.99.9). Catalysed by UDP-galactopyranose mutase: glf (Blut17040_09600).

GDP-L-Fuc biosynthesis, L-Fuc => GDP-L-Fuc (module M01001, complete in this genome)
Step 1: L-Fucose => L-Fucose 1-phosphate. ATP + L-Fucose <=> ADP + L-Fucose 1-phosphate (R03161, EC 2.7.1.52). Catalysed by fucokinase / fucose-1-phosphate guanylyltransferase: Blut17040_13890, Blut17040_14910.
Step 2: L-Fucose 1-phosphate <=> GDP-L-fucose. GTP + L-Fucose 1-phosphate <=> Diphosphate + GDP-L-fucose (R01951, EC 2.7.7.30). Catalysed by fucokinase / fucose-1-phosphate guanylyltransferase: Blut17040_13890, Blut17040_14910.

UDP-Glc biosynthesis, Glc => UDP-Glc (module M00549, partly present)
Step 1: alpha-D-Glucose => alpha-D-Glucose 6-phosphate. ATP + alpha-D-Glucose <=> ADP + alpha-D-Glucose 6-phosphate (R01786, EC 2.7.1.2). Catalysed by glucokinase: Blut17040_05860, Blut17040_08350.
Step 2: alpha-D-Glucose 6-phosphate <=> D-Glucose 1-phosphate. D-Glucose 1-phosphate <=> alpha-D-Glucose 6-phosphate (R00959, EC 5.4.2.2). Catalysed by phosphoglucomutase: Blut17040_01130, Blut17040_02250.
Step 3: D-Glucose 1-phosphate <=> UDP-glucose. Reaction R00289. No gene is listed for this step.

GDP-Man biosynthesis, Fru-6P => GDP-Man (module M01000, partly present)
Step 1: D-Fructose 6-phosphate <=> D-Mannose 6-phosphate. D-Mannose 6-phosphate <=> D-Fructose 6-phosphate (R00772, EC 5.3.1.8). Catalysed by mannose-6-phosphate isomerase: manA (Blut17040_02260); mannose-1-phosphate guanylyltransferase / mannose-6-phosphate isomerase: Blut17040_14950.
Step 2: D-Mannose 6-phosphate <=> D-Mannose 1-phosphate. Reaction R01818. No gene is listed for this step.
Step 3: D-Mannose 1-phosphate <=> GDP-mannose. GTP + D-Mannose 1-phosphate <=> Diphosphate + GDP-mannose (R00885, EC 2.7.7.13). Catalysed by mannose-1-phosphate guanylyltransferase / mannose-6-phosphate isomerase: Blut17040_14950.

Further reactions
* D-Glucosamine 6-phosphate => D-Fructose 6-phosphate. D-Glucosamine 6-phosphate + H2O <=> D-Fructose 6-phosphate + Ammonia (R00765, EC 3.5.99.6). Catalysed by glucosamine-6-phosphate deaminase: nagB_1 (Blut17040_00590), nagB_2 (Blut17040_01900).
* N-Acetyl-D-mannosamine 6-phosphate <=> N-Acetyl-D-glucosamine 6-phosphate. N-Acetyl-D-glucosamine 6-phosphate <=> N-Acetyl-D-mannosamine 6-phosphate (R02087, EC 5.1.3.9). Catalysed by N-acylglucosamine-6-phosphate 2-epimerase: Blut17040_00520, Blut17040_00610.
* N-Acetyl-D-glucosamine 6-phosphate => D-Glucosamine 6-phosphate. N-Acetyl-D-glucosamine 6-phosphate + H2O <=> D-Glucosamine 6-phosphate + Acetate (R02059, EC 3.5.1.25). Catalysed by N-acetylglucosamine-6-phosphate deacetylase: nagA_1 (Blut17040_00600), nagA_2 (Blut17040_01910).
* Chitobiose => N-Acetyl-D-glucosamine. Chitobiose + H2O <=> 2 N-Acetyl-D-glucosamine (R00022, EC 3.2.1.52). Catalysed by hexosaminidase: Blut17040_17190, Blut17040_01920.
* Chitobiose => N-Acetyl-D-glucosamine + N-Acetyl-alpha-D-glucosamine 1-phosphate. Chitobiose + Orthophosphate <=> N-Acetyl-D-glucosamine + N-Acetyl-alpha-D-glucosamine 1-phosphate (R09942, EC 2.4.1.280). Catalysed by N,N'-diacetylchitobiose phosphorylase: Blut17040_24500.
* alpha-D-Glucose 6-phosphate <=> beta-D-Fructose 6-phosphate (R02740, EC 5.3.1.9). Catalysed by glucose-6-phosphate isomerase: Blut17040_31070.
* alpha-D-Glucose 6-phosphate <=> D-Fructose 6-phosphate (R13199, EC 5.3.1.9). Catalysed by glucose-6-phosphate isomerase: Blut17040_31070.
* D-Glucose 1-phosphate <=> ADP-glucose. ATP + D-Glucose 1-phosphate <=> Diphosphate + ADP-glucose (R00948, EC 2.7.7.27). Catalysed by glucose-1-phosphate adenylyltransferase: Blut17040_32550, glgD_2 (Blut17040_32560), Blut17040_02910, glgD_1 (Blut17040_02920).
* 1,4-beta-D-Xylan => D-Xylose. D-Xylose + 1,4-beta-D-Xylan <=> 1,4-beta-D-Xylan + H2O (R01433, EC 3.2.1.37). Catalysed by xylan 1,4-beta-xylosidase: Blut17040_01620, Blut17040_06910, Blut17040_07660.
* UDP-L-arabinose <=> UDP-L-arabinofuranose (R09009, EC 5.4.99.9). Catalysed by UDP-galactopyranose mutase: glf.
* Arabinan => L-Arabinose. Arabinan + H2O <=> Arabinan + L-Arabinose (R01762, EC 3.2.1.55). Catalysed by alpha-L-arabinofuranosidase: abfA (Blut17040_27330).
* GDP-L-fucose <=> GDP-4-dehydro-6-deoxy-D-mannose. GDP-L-fucose + NADP+ <=> GDP-4-dehydro-6-deoxy-D-mannose + NADPH + H+ (R05692, EC 1.1.1.271). Catalysed by GDP-L-fucose synthase: Blut17040_14940.
* D-Fructose => D-Fructose 6-phosphate. ATP + D-Fructose <=> ADP + D-Fructose 6-phosphate (R00760, EC 2.7.1.4). Catalysed by fructokinase: Blut17040_20490.
* D-Glucose => alpha-D-Glucose 6-phosphate. Protein N(pi)-phospho-L-histidine + D-Glucose <=> Protein histidine + alpha-D-Glucose 6-phosphate (R02738, EC 2.7.1.199). Catalysed by glucose PTS system EIICBA or EIICB component: Blut17040_20310.

Other genes on the map
* nanA (Blut17040_00650): N-acetylneuraminate lyase [K01639; EC 4.1.3.3]
* Blut17040_00720: dihydrodipicolinate synthase family protein [K01639; EC 4.1.3.3]
* gmd (Blut17040_14930): GDP-mannose 4,6-dehydratase [K01711; EC 4.2.1.47]
* Blut17040_12340: GDP-mannose 4,6-dehydratase [K15856; EC 1.1.1.281]

Compounds on the reference map, across all species
UDP-glucose; D-Glucose; UDP-N-acetyl-alpha-D-glucosamine; UDP-alpha-D-galactose; D-Fructose 6-phosphate; D-Fructose; GDP-mannose; D-Glucose 1-phosphate; CMP-N-acetylneuraminate; N-Acetyl-D-glucosamine; D-Mannose; UDP-glucuronate; D-Xylose; UDP-D-xylose; D-Glucuronate; UDP-N-acetyl-D-galactosamine; D-Arabinose; L-Arabinose; alpha-D-Glucose; N-Acetylneuraminate; D-Mannose 6-phosphate; GDP-L-fucose; D-Glucosamine; D-Galacturonate; D-Glucosamine 6-phosphate; N-Acetyl-D-glucosamine 6-phosphate; GDP-glucose; alpha-D-Galactose 1-phosphate; Chitin; ADP-glucose; CDP-glucose; UDP-D-galacturonate; D-Mannose 1-phosphate; N-Acetyl-D-mannosamine; alpha-D-Glucose 6-phosphate; Pectin; Chitosan; UDP-L-arabinose; GDP-D-mannuronate; alpha-D-Galactose; Ferricytochrome b5; Ferrocytochrome b5; L-Fucose; UDP-N-acetylmuramate; N-Acetyl-D-galactosamine; UDP-N-acetyl-D-mannosamine; CDP-4-dehydro-6-deoxy-D-glucose; GDP-4-dehydro-6-deoxy-D-mannose; UDP-apiose; Chitobiose; CDP-abequose; UDP-L-rhamnose; GDP-L-galactose; 1,4-beta-D-Xylan; Arabinan; N-Acetylmuramate; GDP-6-deoxy-D-talose; L-Fucose 1-phosphate; GDP-6-deoxy-D-mannose; N-Glycoloyl-neuraminate; CDP-3,6-dideoxy-D-glucose; CDP-3,6-dideoxy-D-mannose; CMP-N-glycoloylneuraminate; UDP-alpha-D-galactofuranose; beta-L-Arabinose 1-phosphate; 1-Phospho-alpha-D-galacturonate; UDP-4-dehydro-6-deoxy-D-glucose; N-Acetyl-D-mannosamine 6-phosphate; CDP-4-dehydro-3,6-dideoxy-D-glucose; N-Acetyl-alpha-D-glucosamine 1-phosphate; UDP-N-acetyl-2-amino-2-deoxy-D-glucuronate; UDP-2-acetamido-4-dehydro-2,6-dideoxyglucose; UDP-2-acetamido-4-amino-2,4,6-trideoxy-alpha-D-glucose; UDP-N-acetyl-3-(1-carboxyvinyl)-D-glucosamine; D-Glucuronate 1-phosphate; D-Glucosaminide; alpha-D-Glucosamine 1-phosphate; UDP-N-acetyl-D-mannosaminouronate; N-Acetylneuraminate 9-phosphate; D-Galactosamine 6-phosphate; UDP-6-sulfoquinovose; UDP-N-acetyl-D-galactosaminuronic acid; GDP-L-gulose; UDP-L-Ara4N; UDP-L-Ara4FN; UDP-L-Ara4O; Undecaprenyl phosphate alpha-L-Ara4FN; Undecaprenyl phosphate alpha-L-Ara4N; alpha-D-Arabinopyranose 1-phosphate; N-Acetylmuramic acid 6-phosphate; GDP-D-arabinopyranose; CDP-4-dehydro-3,6-dideoxy-D-glucose epimer; CDP-ascarylose; UDP-4-keto-rhamnose; N-Acetyl-alpha-D-galactosamine 1-phosphate; UDP-L-arabinofuranose; UDP-2,3-diacetamido-2,3-dideoxy-alpha-D-glucuronate; UDP-2,3-diacetamido-2,3-dideoxy-alpha-D-mannuronate; 1,6-Anhydro-N-acetyl-beta-muramate; UDP-2-acetamido-2,6-dideoxy-beta-L-arabino-hexos-4-ulose; UDP-4-amino-4,6-dideoxy-N-acetyl-beta-L-altrosamine; UDP-2,4-bis(acetamido)-2,4,6-trideoxy-beta-L-altropyranose; 2,4-Bis(acetamido)-2,4,6-trideoxy-beta-L-altropyranose; Pseudaminic acid; CMP-pseudaminic acid; UDP-N,N'-diacetylbacillosamine; UDP-2-acetamido-3-amino-2,3-dideoxy-alpha-D-glucuronate; UDP-2-acetamido-2-deoxy-alpha-D-ribo-hex-3-uluronate; N,N'-Diacetyllegionaminate; CMP-N,N'-diacetyllegionaminate; 2,4-Diacetamido-2,4,6-trideoxy-D-mannopyranose; GDP-4-amino-4,6-dideoxy-alpha-D-mannose; GDP-4-acetamido-4,6-dideoxy-alpha-D-mannose; 3-Deoxy-D-glycero-D-galacto-non-2-ulopyranosonate; N-Acetylmuramic acid alpha-1-phosphate; 3-Deoxy-D-glycero-D-galacto-non-2-ulopyranosonate 9-phosphate; CMP-3-deoxy-D-glycero-D-galacto-non-2-ulopyranosonate; alpha-D-Galactosamine 1-phosphate

Modules complete in this genome
* UDP-Gal biosynthesis, Gal => UDP-Gal (M00554)
* UDP-GlcNAc biosynthesis, prokaryotes, Fru-6P => UDP-GlcNAc (M00909)
* UDP-MurNAc biosynthesis, Fru-6P => UDP-MurNAc (M00995)
* UDP-Galf biosynthesis, UDP-Glc => UDP-Galf (M01004)
* GDP-L-Fuc biosynthesis, L-Fuc => GDP-L-Fuc (M01001)

Related pathways
* Glycolysis / Gluconeogenesis; Pentose and glucuronate interconversions; Fructose and mannose metabolism; Galactose metabolism; Ascorbate and aldarate metabolism; Starch and sucrose metabolism; Polyketide sugar unit biosynthesis; Acarbose and validamycin biosynthesis; Lipopolysaccharide biosynthesis; Peptidoglycan biosynthesis
